A KEGG organism pathway
Organism: Phytophthora infestans (Eukaryotes > Protists > Stramenopiles > Oomycetes)
Projected from a reference pathway through KEGG orthologs, so not all of it need apply to this organism.

[Reactions]
cis-4-Hydroxy-D-proline => 1-Pyrroline-4-hydroxy-2-carboxylate. cis-4-Hydroxy-D-proline + Oxygen <=> 1-Pyrroline-4-hydroxy-2-carboxylate + Hydrogen peroxide (R04221, EC 1.4.3.3). Catalysed by D-amino-acid oxidase: PITG_08110, PITG_08125.
D-Ornithine => 5-Amino-2-oxopentanoic acid. D-Ornithine + H2O + Oxygen <=> 5-Amino-2-oxopentanoic acid + Ammonia + Hydrogen peroxide (R02457, EC 1.4.3.3). Catalysed by D-amino-acid oxidase: PITG_08110, PITG_08125.
D-Arginine => 5-Guanidino-2-oxopentanoate. D-Arginine + H2O + Oxygen <=> 5-Guanidino-2-oxopentanoate + Ammonia + Hydrogen peroxide (R02923, EC 1.4.3.3). Catalysed by D-amino-acid oxidase: PITG_08110, PITG_08125.
D-Aspartate => Oxaloacetate. D-Aspartate + H2O + Oxygen <=> Oxaloacetate + Ammonia + Hydrogen peroxide (R00359, EC 1.4.3.1). Catalysed by D-aspartate oxidase: PITG_08135.
L-Serine <=> D-Serine (R00589, EC 5.1.1.18). Catalysed by serine racemase: PITG_08581.
D-Cysteine => Pyruvate. D-Cysteine + H2O <=> Hydrogen sulfide + Ammonia + Pyruvate (R01874, EC 4.4.1.15). Catalysed by D-cysteine desulfhydrase: PITG_03814, PITG_21174.
D-Proline => 1-Pyrroline-2-carboxylate. D-Proline + Oxygen <=> 1-Pyrroline-2-carboxylate + Hydrogen peroxide (R02894, EC 1.4.3.3). Catalysed by D-amino-acid oxidase: PITG_08110, PITG_08125.

[Compounds on the reference map, across all species]
Pyruvate; L-Glutamate; 2-Oxoglutarate; Oxaloacetate; Glycine; L-Alanine; L-Lysine; L-Aspartate; L-Arginine; L-Glutamine; L-Serine; L-Methionine; L-Ornithine; L-Phenylalanine; Acetaldehyde; L-Cysteine; D-Alanine; Putrescine; L-Histidine; L-Proline; Phenylpyruvate; L-Threonine; D-Glutamate; D-Aspartate; 5-Aminopentanoate; 2,5-Dioxopentanoate; D-Ornithine; N-Acetyl-L-glutamate; LL-2,6-Diaminoheptanedioate; meso-2,6-Diaminoheptanedioate; UDP-N-acetylmuramoyl-L-alanyl-D-glutamate; D-Lysine; D-Serine; D-Proline; D-Arginine; D-Cysteine; D-Glutamine; D-Threonine; D-Methionine; D-Alanyl-D-alanine; 5-Amino-2-oxopentanoic acid; Hydroxyproline; 4-Methylthio-2-oxobutanoic acid; Bacitracin; Cadaverine; D-Lombricine; 5-Oxo-D-proline; D-Phenylalanine; N-Phospho-D-lombricine; 6-Amino-2-oxohexanoate; 2-Amino-4-oxopentanoic acid; cis-4-Hydroxy-D-proline; 1-Pyrroline-2-carboxylate; 5-Guanidino-2-oxopentanoate; 5-D-Glutamyl-D-glutamyl-peptide; (2R,4S)-2,4-Diaminopentanoate; O-D-Alanyl-poly(ribitol phosphate); 1-Pyrroline-4-hydroxy-2-carboxylate; D-Alanyl-alanyl-poly(glycerolphosphate); (2R,5S)-2,5-Diaminohexanoate; N-Acetyl-D-phenylalanine; 2-Amino-5-oxohexanoate; Linatine; 2-Oxo-4-hydroxy-5-aminovalerate; Pyrrole-2-carboxylate; D-Histidine; Staphylopine; (2S)-2-Amino-4-{[(1R)-1-carboxy-2-(1H-imidazol-4-yl)ethyl]amino}butanoate; N-Acetyl-D-glutamate

The pathway described above: D-Amino acid metabolism - Phytophthora infestans
KEGG pathway pif00470
Class: Metabolism > Metabolism of other amino acids

[Related pathways]
Glycolysis / Gluconeogenesis; Citrate cycle (TCA cycle); Alanine, aspartate and glutamate metabolism; Glycine, serine and threonine metabolism; Cysteine and methionine metabolism; Lysine biosynthesis; Lysine degradation; Arginine and proline metabolism; Histidine metabolism; Phenylalanine metabolism; Pyruvate metabolism
